L-kynurenine degradation in Pseudohaliea rubra DSM 19751

Class: Amino-acid degradation. Proteins placed by automatic annotation (unreviewed entries).

Sub-pathway: L-alanine and anthranilate from L-kynurenine
Step 1 of 1: kynureninase (EC 3.7.1.3). Genes: kynU (HRUBRA_00309, A0A095VUL3)
  L-kynurenine + H2O = anthranilate + L-alanine + H(+) [RHEA:16813]
  3-hydroxy-L-kynurenine + H2O = 3-hydroxyanthranilate + L-alanine + H(+) [RHEA:25143]
